Organism: Lonicera japonica
Source: MapMan bin assignment (PLAZA 5.0)

Genes assigned to this bin (1):
- Lj6C749G10

MapMan bin: RNA biosynthesis > RNA polymerase III-dependent transcription > regulatory protein (MAF1)
Identifier: 15.4.7
Parent bin: RNA biosynthesis > RNA polymerase III-dependent transcription
